L-serine biosynthesis in Marinilabilia salmonicolor

Class: Amino-acid biosynthesis. Proteins placed by automatic annotation (unreviewed entries).

Sub-pathway: L-serine from 3-phospho-D-glycerate
Step 2 of 3: phosphoserine transaminase (EC 2.6.1.52). Genes: serC (DFO77_1286, A0A368UKZ6)
  O-phospho-L-serine + 2-oxoglutarate = 3-phosphooxypyruvate + L-glutamate [RHEA:14329]
  4-(phosphooxy)-L-threonine + 2-oxoglutarate = (R)-3-hydroxy-2-oxo-4-phosphooxybutanoate + L-glutamate [RHEA:16573]
Step 3 of 3: phosphoserine phosphatase (EC 3.1.3.3). Genes: DFO77_102185 (A0A368VJ51)
  O-phospho-D-serine + H2O = D-serine + phosphate [RHEA:24873]
  O-phospho-L-serine + H2O = L-serine + phosphate [RHEA:21208]
